Organism: Vanilla planifolia
Source: MapMan bin assignment (PLAZA 5.0)

Genes assigned to this bin (1):
- HPP92_006286

MapMan bin: Chromatin organisation > nucleosome remodeling > SWI/SNF chromatin remodeling complexes > plant-specific components > component LFR
Identifier: 12.4.1.3.1
Parent bin: Chromatin organisation > nucleosome remodeling > SWI/SNF chromatin remodeling complexes > plant-specific components
